L-arabinose degradation via L-ribulose in Microbacterium saccharophilum

Class: Carbohydrate degradation. Proteins placed by automatic annotation (unreviewed entries).

Sub-pathway: D-xylulose 5-phosphate from L-arabinose (bacterial route)
Step 1 of 3: L-arabinose isomerase (EC 5.3.1.4). Genes: araA (FVP74_12060, A0A5C8HV89)
  beta-L-arabinopyranose = L-ribulose [RHEA:14821]
